Carbohydrate-active enzymes of one genome, by CAZy family (locus or protein name [GenBank protein]).
Glycoside Hydrolases (GH) in 58 proteins; GlycosylTransferases (GT) in 58 proteins; Polysaccharide Lyases (PL) in 2 proteins; Carbohydrate Esterases (CE) in 3 proteins; Carbohydrate-Binding Modules (CBM) in 7 proteins

GH1
  G6L19_021570 [XHP94979.1]
GH2
  G6L19_010980 [XHP91590.1]
  G6L19_005695 [XHP93179.1]
GH3
  G6L19_006515 (NagZ) [XHP93329.1]
GH4
  G6L19_022400 [XHP95138.1]
  G6L19_022425 [XHP95143.1]
GH8
  G6L19_015910 [XHP93934.1]
GH10
  G6L19_009845 (UppI) [XHP91381.1]
GH13
  G6L19_020355 (GtfA) [XHP94749.1]
  G6L19_009505 [XHP91318.1]
  G6L19_029170 (GtfA) [XHP96588.1]
  G6L19_001215 [XHP92343.1]
  G6L19_028250 (GtfA) [XHP96257.1]
  G6L19_018570 (AmyA) [XHP94429.1]
GH15
  G6L19_014430 [XHP93652.1]
GH16
  G6L19_019360 [XHP94574.1]
  G6L19_017145 [XHP94172.1]
GH19
  G6L19_008600 [XHP91149.1]
  G6L19_002970 [XHP93413.1]
GH20
  G6L19_011085 [XHP91611.1]
GH23
  G6L19_027260 [XHP96046.1]
  G6L19_026770 [XHP96154.1]
  G6L19_008370 [XHP91105.1]
  G6L19_008345 [XHP91101.1]
  G6L19_003335 [XHP92738.1]
  G6L19_026750 [XHP96150.1]
  G6L19_014795 [XHP93719.1]
  G6L19_020185 [XHP94720.1]
GH25
  G6L19_008385 [XHP91108.1]
  G6L19_013355 [XHP92034.1]
GH26
  G6L19_015935 [XHP93939.1]
GH28
  G6L19_021940 [XHP95051.1]
  G6L19_015040 [XHP93768.1]
GH31
  G6L19_015805 [XHP93913.1]
GH32
  G6L19_002920 [XHP92664.1]
GH33
  G6L19_018275 [XHP94376.1]
GH51
  G6L19_014875 [XHP93735.1]
GH102
  G6L19_012300 [XHP91842.1]
GH103
  G6L19_010440 [XHP91494.1]
  G6L19_012690 [XHP93499.1]
  G6L19_017975 [XHP94324.1]
  G6L19_008390 [XHP91109.1]
GH105
  G6L19_015035 [XHP93767.1]
  G6L19_021945 [XHP95052.1]
GH140
  G6L19_014270 [XHP93622.1]
GH144
  G6L19_005460 (fragment) [XHP93436.1]
GH154
  G6L19_014895 [XHP93739.1]
GHnc
  G6L19_014360 [XHP93640.1]
  G6L19_001105 [XHP92321.1]
  G6L19_029300 [XHP96461.1]
  G6L19_025235 [XHP95459.1]
  G6L19_010230 [XHP91454.1]
  G6L19_017085 [XHP94160.1]
GT1
  G6L19_011055 [XHP91605.1]
  G6L19_011065 [XHP91607.1]
GT2
  G6L19_015945 [XHP93941.1]
  G6L19_019340 [XHP94570.1]
  G6L19_025665 [XHP95534.1]
  G6L19_000555 [XHP92221.1]
  G6L19_015920 (BcsA) [XHP93936.1]
  G6L19_019350 [XHP94572.1]
  G6L19_019375 [XHP94577.1]
  G6L19_009855 (UppJ) [XHP91383.1]
  G6L19_014290 [XHP93626.1]
  G6L19_019345 [XHP94571.1]
  G6L19_009145 [XHP93469.1]
  G6L19_019385 [XHP94579.1]
  G6L19_009850 (UppH) [XHP91382.1]
GT2+GT2
  G6L19_022910 [XHP95233.1]
GT2+GT4+GT4
  G6L19_022975 [XHP95243.1]
GT4
  G6L19_017115 [XHP94166.1]
  G6L19_017080 [XHP94159.1]
  G6L19_014235 (fragment) [XHP95346.1]
  G6L19_009515 [XHP91319.1]
  G6L19_015725 [XHP93898.1]
  G6L19_014275 [XHP93623.1]
  G6L19_022055 [XHP95073.1]
  G6L19_008975 [XHP91221.1]
  G6L19_014240 [XHP93616.1]
  G6L19_017120 [XHP94167.1]
  G6L19_017125 [XHP94168.1]
  G6L19_004350 (UppD) [XHP92929.1]
  G6L19_001530 [XHP92401.1]
  G6L19_014245 [XHP93617.1]
  G6L19_011060 [XHP91606.1]
  G6L19_011020 [XHP91598.1]
GT5
  G6L19_023310 (GlgA) [XHP95293.1]
  G6L19_019460 (GlgA) [XHP94593.1]
GT9
  G6L19_022075 [XHP95077.1]
GT19
  G6L19_005065 (LpxB) [XHP93059.1]
GT21
  G6L19_007000 [XHP90847.1]
GT25
  G6L19_006965 [XHP90840.1]
  G6L19_008085 [XHP91053.1]
GT26
  G6L19_009860 (UppL) [XHP91384.1]
GT28
  G6L19_008265 (MurG) [XHP91087.1]
GT30
  G6L19_001710 (WaaA) [XHP92436.1]
GT35
  G6L19_019475 [XHP94596.1]
GT51
  G6L19_004835 [XHP93018.1]
  G6L19_011700 (MtgA) [XHP91731.1]
  G6L19_002880 [XHP92657.1]
  G6L19_017540 (PbpC) [XHP94246.1]
  G6L19_012750 [XHP91921.1]
GT84+GH189+GH94
  G6L19_011745 [XHP91740.1]
GT119
  G6L19_008270 (FtsW) [XHP91088.1]
GT121
  G6L19_009830 (UppW) [XHP91379.1]
  G6L19_000570 (UppY) [XHP92223.1]
GTnc
  G6L19_001845 [XHP92460.1]
  G6L19_017065 [XHP94156.1]
  G6L19_019355 [XHP94573.1]
  G6L19_001180 (fragment) [XHP92336.1]
PL15
  G6L19_014195 [XHP93609.1]
PL42
  G6L19_022985 [XHP95245.1]
CE4
  G6L19_009665 (PuuE) [XHP91347.1]
CE9
  G6L19_011140 (NagA) [XHP91622.1]
CE11
  G6L19_008220 (LpxC) [XHP91079.1]
CBM48+GH13
  G6L19_019450 (GlgX) [XHP94591.1]
  G6L19_019470 (GlgB) [XHP94595.1]
  G6L19_023305 (TreZ) [XHP95292.1]
CBM50
  G6L19_003540 [XHP92779.1]
  G6L19_012435 (LysM) [XHP91868.1]
  G6L19_017935 [XHP94318.1]
CBM50+CBM50
  G6L19_006470 [XHP93321.1]

The entry described above is Agrobacterium tumefaciens IL30.